Protoheme biosynthesis in Knoellia locipacati

Class: Porphyrin-containing compound metabolism. Proteins placed by automatic annotation (unreviewed entries).

Member: coproporphyrinogen III oxidase (coproporphyrin-forming) (EC 1.3.3.15). Genes: hemY (KLO01_27400, A0A512T3G0)
  coproporphyrinogen III + 3 O2 = coproporphyrin III + 3 H2O2 [RHEA:43436]
Member: coproporphyrin ferrochelatase (EC 4.99.1.9). Genes: hemH (KLO01_30790, A0A512T4C6)
  Fe-coproporphyrin III + 2 H(+) = coproporphyrin III + Fe(2+) [RHEA:49572]
